# RNA biosynthesis > DNA-dependent RNA polymerase (Pol) complexes > Pol I-V shared regulatory components > subunit 3

Organism: Calamus simplicifolius
Source: MapMan bin assignment (PLAZA 5.0)

Genes assigned to this bin (1):
- CALSI_Maker00025305

Identifier: 15.1.6.1
Parent bin: RNA biosynthesis > DNA-dependent RNA polymerase (Pol) complexes > Pol I-V shared regulatory components
